Glycerolipid metabolism in Bucco capensis

Class: Lipid metabolism. Proteins placed by automatic annotation (unreviewed entries).

Member: diacylglycerol kinase (ATP) (EC 2.7.1.107). Genes: Dgkd (BUCCAP_R00029, A0A7K9HV62)
  a 1,2-diacyl-sn-glycerol + ATP = a 1,2-diacyl-sn-glycero-3-phosphate + ADP + H(+) [RHEA:10272]
  1,2-di-(9Z-octadecenoyl)-sn-glycerol + ATP = 1,2-di-(9Z-octadecenoyl)-sn-glycero-3-phosphate + ADP + H(+) [RHEA:40327]
Member: diacylglycerol kinase (ATP) (EC 2.7.1.107). Genes: Dgki (BUCCAP_R00287, A0A7K9HUG9)
  a 1,2-diacyl-sn-glycerol + ATP = a 1,2-diacyl-sn-glycero-3-phosphate + ADP + H(+) [RHEA:10272]
  1,2-di-(9Z-octadecenoyl)-sn-glycerol + ATP = 1,2-di-(9Z-octadecenoyl)-sn-glycero-3-phosphate + ADP + H(+) [RHEA:40327]
  1-octadecanoyl-2-(5Z,8Z,11Z,14Z-eicosatetraenoyl)-sn-glycerol + ATP = 1-octadecanoyl-2-(5Z,8Z,11Z,14Z-eicosatetraenoyl)-sn-glycero-3-phosphate + ADP + H(+) [RHEA:40323]
Member: diacylglycerol kinase (ATP) (EC 2.7.1.107); alkylglycerol kinase (EC 2.7.1.93). Genes: Dgkz (BUCCAP_R09287, A0A7K9HD01)
  a 1,2-diacyl-sn-glycerol + ATP = a 1,2-diacyl-sn-glycero-3-phosphate + ADP + H(+) [RHEA:10272]
  1,2-di-(9Z-octadecenoyl)-sn-glycerol + ATP = 1,2-di-(9Z-octadecenoyl)-sn-glycero-3-phosphate + ADP + H(+) [RHEA:40327]
  1-octadecanoyl-2-(5Z,8Z,11Z,14Z-eicosatetraenoyl)-sn-glycerol + ATP = 1-octadecanoyl-2-(5Z,8Z,11Z,14Z-eicosatetraenoyl)-sn-glycero-3-phosphate + ADP + H(+) [RHEA:40323]
  1,2-didecanoyl-sn-glycerol + ATP = 1,2-didecanoyl-sn-glycero-3-phosphate + ADP + H(+) [RHEA:43428]
  1-O-alkyl-2-acyl-sn-glycerol + ATP = 1-O-alkyl-2-acyl-sn-glycero-3-phosphate + ADP + H(+) [RHEA:44072]
  1-O-hexadecyl-sn-glycerol + ATP = 1-O-hexadecyl-sn-glycero-3-phosphate + ADP + H(+) [RHEA:41672]
  a 1-O-alkyl-sn-glycerol + ATP = a 1-O-alkyl-sn-glycero-3-phosphate + ADP + H(+) [RHEA:16937]
  1-O-hexadecyl-2-acetyl-sn-glycerol + ATP = 1-O-hexadecyl-2-acetyl-sn-glycero-3-phosphate + ADP + H(+) [RHEA:41676]
  1-O-hexadecyl-2-(9Z-octadecenoyl)-sn-glycerol + ATP = 1-O-hexadecyl-2-(9Z-octadecenoyl)-sn-glycero-3-phosphate + ADP + H(+) [RHEA:40407]
  1-O-hexadecyl-2-(5Z,8Z,11Z,14Z-eicosatetraenoyl)-sn-glycerol + ATP = 1-O-hexadecyl-2-(5Z,8Z,11Z,14Z-eicosatetraenoyl)-sn-glycero-3-phosphate + ADP + H(+) [RHEA:40403]
  1-hexadecanoyl-2-(9Z-octadecenoyl)-sn-glycerol + ATP = 1-hexadecanoyl-2-(9Z-octadecenoyl)-sn-glycero-3-phosphate + ADP + H(+) [RHEA:43416]
  1,2-di-(5Z,8Z,11Z,14Z)-eicosatetraenoyl-sn-glycerol + ATP = 1,2-di-(5Z,8Z,11Z,14Z)-eicosatetraenoyl-sn-glycero-3-phosphate + ADP + H(+) [RHEA:40351]
  1-eicosanoyl-2-(5Z,8Z,11Z,14Z)-eicosatetraenoyl-sn-glycerol + ATP = 1-eicosanoyl-2-(5Z,8Z,11Z,14Z)-eicosatetraenoyl-sn-glycero-3-phosphate + ADP + H(+) [RHEA:40331]
  1-hexadecanoyl-2-(5Z,8Z,11Z,14Z-eicosatetraenoyl)-sn-glycerol + ATP = 1-hexadecanoyl-2-(5Z,8Z,11Z,14Z-eicosatetraenoyl)-sn-glycero-3-phosphate + ADP + H(+) [RHEA:40335]
  1,2-ditetradecanoyl-sn-glycerol + ATP = 1,2-ditetradecanoyl-sn-glycero-3-phosphate + ADP + H(+) [RHEA:43444]
  1-(9Z-octadecenoyl)-2-hexadecanoyl-sn-glycerol + ATP = 1-(9Z)-octadecenoyl-2-hexadecanoyl-sn-glycero-3-phosphate + ADP + H(+) [RHEA:43420]
  1-octadecanoyl-2-(9Z-octadecenoyl)-sn-glycerol + ATP = 1-octadecanoyl-2-(9Z-octadecenoyl)-sn-glycero-3-phosphate + ADP + H(+) [RHEA:43424]
  1-octadecanoyl-2-(4Z,7Z,10Z,13Z,16Z,19Z-docosahexaenoyl)-sn-glycerol + ATP = 1-octadecanoyl-2-(4Z,7Z,10Z,13Z,16Z,19Z-docosahexaenoyl)-sn-glycero-3-phosphate + ADP + H(+) [RHEA:40359]
Member: diacylglycerol kinase (ATP) (EC 2.7.1.107). Genes: Dgke (BUCCAP_R08116, A0A7K9IB10)
  a 1,2-diacyl-sn-glycerol + ATP = a 1,2-diacyl-sn-glycero-3-phosphate + ADP + H(+) [RHEA:10272]
  1,2-di-(9Z-octadecenoyl)-sn-glycerol + ATP = 1,2-di-(9Z-octadecenoyl)-sn-glycero-3-phosphate + ADP + H(+) [RHEA:40327]
  1-octadecanoyl-2-(9Z,12Z)-octadecadienoyl-sn-glycerol + ATP = 1-octadecanoyl-2-(9Z,12Z-octadecadienoyl)-sn-glycero-3-phosphate + ADP + H(+) [RHEA:40339]
  1,2-di-(5Z,8Z,11Z,14Z)-eicosatetraenoyl-sn-glycerol + ATP = 1,2-di-(5Z,8Z,11Z,14Z)-eicosatetraenoyl-sn-glycero-3-phosphate + ADP + H(+) [RHEA:40351]
  1-eicosanoyl-2-(5Z,8Z,11Z,14Z)-eicosatetraenoyl-sn-glycerol + ATP = 1-eicosanoyl-2-(5Z,8Z,11Z,14Z)-eicosatetraenoyl-sn-glycero-3-phosphate + ADP + H(+) [RHEA:40331]
  1-hexadecanoyl-2-(5Z,8Z,11Z,14Z-eicosatetraenoyl)-sn-glycerol + ATP = 1-hexadecanoyl-2-(5Z,8Z,11Z,14Z-eicosatetraenoyl)-sn-glycero-3-phosphate + ADP + H(+) [RHEA:40335]
  1,2-di-(9Z,12Z-octadecadienoyl)-sn-glycerol + ATP = 1,2-di-(9Z,12Z-octadecadienoyl)-sn-glycero-3-phosphate + ADP + H(+) [RHEA:40355]
Member: diacylglycerol kinase (ATP) (EC 2.7.1.107). Genes: Dgkh (BUCCAP_R05675, A0A7K9HQI8)
  1,2-di-(9Z-octadecenoyl)-sn-glycerol + ATP = 1,2-di-(9Z-octadecenoyl)-sn-glycero-3-phosphate + ADP + H(+) [RHEA:40327]
  a 1,2-diacyl-sn-glycerol + ATP = a 1,2-diacyl-sn-glycero-3-phosphate + ADP + H(+) [RHEA:10272]
Member: diacylglycerol kinase (ATP) (EC 2.7.1.107); ceramide kinase (EC 2.7.1.138); acylglycerol kinase (EC 2.7.1.94). Genes: Agk (BUCCAP_R00288, A0A7K9HWW4)
  1,2-di-(9Z-octadecenoyl)-sn-glycerol + ATP = 1,2-di-(9Z-octadecenoyl)-sn-glycero-3-phosphate + ADP + H(+) [RHEA:40327]
  a 1,2-diacyl-sn-glycerol + ATP = a 1,2-diacyl-sn-glycero-3-phosphate + ADP + H(+) [RHEA:10272]
  an N-acylsphing-4-enine + ATP = an N-acylsphing-4-enine 1-phosphate + ADP + H(+) [RHEA:17929]
  1-hexadecanoyl-sn-glycerol + ATP = 1-hexadecanoyl-sn-glycero-3-phosphate + ADP + H(+) [RHEA:43308]
  N-(hexanoyl)sphing-4-enine + ATP = N-hexanoylsphing-4-enine 1-phosphate + ADP + H(+) [RHEA:43312]
  2-(5Z,8Z,11Z,14Z-eicosatetraenoyl)-glycerol + ATP = 2-(5Z,8Z,11Z,14Z-eicosatetraenoyl)-sn-glycero-3-phosphate + ADP + H(+) [RHEA:43316]
  1-(9Z-octadecenoyl)-sn-glycerol + ATP = 1-(9Z-octadecenoyl)-sn-glycero-3-phosphate + ADP + H(+) [RHEA:41079]
  a 2-acylglycerol + ATP = a 2-acyl-sn-glycerol 3-phosphate + ADP + H(+) [RHEA:39847]
  a 1-acyl-sn-glycerol + ATP = a 1-acyl-sn-glycero-3-phosphate + ADP + H(+) [RHEA:33747]
  1-(5Z,8Z,11Z,14Z-eicosatetraenoyl)-sn-glycerol + ATP = 1-(5Z,8Z,11Z,14Z-eicosatetraenoyl)-sn-glycero-3-phosphate + ADP + H(+) [RHEA:43328]
  a monoacylglycerol + ATP = a monoacyl-sn-glycero-3-phosphate + ADP + H(+) [RHEA:19293]
Member: diacylglycerol kinase (ATP) (EC 2.7.1.107). Genes: Dgkb_1 (BUCCAP_R00034, A0A7K9HV48)
  1,2-di-(9Z-octadecenoyl)-sn-glycerol + ATP = 1,2-di-(9Z-octadecenoyl)-sn-glycero-3-phosphate + ADP + H(+) [RHEA:40327]
  a 1,2-diacyl-sn-glycerol + ATP = a 1,2-diacyl-sn-glycero-3-phosphate + ADP + H(+) [RHEA:10272]
  1-octadecanoyl-2-(5Z,8Z,11Z,14Z-eicosatetraenoyl)-sn-glycerol + ATP = 1-octadecanoyl-2-(5Z,8Z,11Z,14Z-eicosatetraenoyl)-sn-glycero-3-phosphate + ADP + H(+) [RHEA:40323]
  1,2-didecanoyl-sn-glycerol + ATP = 1,2-didecanoyl-sn-glycero-3-phosphate + ADP + H(+) [RHEA:43428]
